Protein homeostasis > ubiquitin-proteasome system > ubiquitin-fold protein conjugation > Cullin-based ubiquitylation complexes
Miscanthus sinensis, MapMan bin assignment (PLAZA 5.0)

Identifier: 19.2.2.8
Parent bin: Protein homeostasis > ubiquitin-proteasome system > ubiquitin-fold protein conjugation
Child terms with annotated genes: Protein homeostasis > ubiquitin-proteasome system > ubiquitin-fold protein conjugation > Cullin-based ubiquitylation complexes > SKP1-CUL1-FBX (SCF) E3 ubiquitin ligase complexes (133); Protein homeostasis > ubiquitin-proteasome system > ubiquitin-fold protein conjugation > Cullin-based ubiquitylation complexes > CUL3-BTB E3 ubiquitin ligase complexes (44); Protein homeostasis > ubiquitin-proteasome system > ubiquitin-fold protein conjugation > Cullin-based ubiquitylation complexes > CUL4-DDB1 E3 ubiquitin ligase complexes (20)

Protein homeostasis > ubiquitin-proteasome system > ubiquitin-fold protein conjugation > Cullin-based ubiquitylation complexes > SKP1-CUL1-FBX (SCF) E3 ubiquitin ligase complexes (133):
- Misin01G136800
- Misin01G219700
- Misin01G219900
- Misin01G316100
- Misin01G317600
- Misin01G426900
- Misin01G492900
- Misin01G514500
- Misin02G138900
- Misin02G210100
- Misin02G240900
- Misin02G305300
- Misin02G306400
- Misin02G440000
- Misin02G512300
- Misin03G123700
- Misin03G208600
- Misin03G233300
- Misin03G302500
- Misin03G326400
- Misin03G339700
- Misin04G136500
- Misin04G262900
- Misin04G324300
- Misin04G364300
- Misin04G364400
- Misin04G383300
- Misin05G096800
- Misin05G131200
- Misin05G155300
- Misin05G177100
- Misin05G177400
- Misin05G227700
- Misin05G285800
- Misin05G305100
- Misin05G308000
- Misin05G329500
- Misin05G352800
- Misin06G053000
- Misin06G114000
- Misin06G147400
- Misin06G147600
- Misin06G174300
- Misin06G174500
- Misin06G200200
- Misin06G276300
- Misin06G287500
- Misin06G293700
- Misin06G293900
- Misin06G295500
- Misin06G298700
- Misin06G325700
- Misin06G347900
- Misin07G001600
- Misin07G002000
- Misin07G011500
- Misin07G052600
- Misin07G112600
- Misin07G138200
- Misin07G143300
- Misin07G154200
- Misin07G300300
- Misin07G379800
- Misin07G445700
- Misin07G462100
- Misin07G473200
- Misin07G488000
- Misin08G008300
- Misin08G028400
- Misin08G053300
- Misin08G112000
- Misin08G183600
- Misin08G257700
- Misin08G302100
- Misin09G085300
- Misin09G109900
- Misin09G117100
- Misin09G193300
- Misin10G069500
- Misin10G096900
- Misin10G102100
- Misin10G169700
- Misin11G080000
- Misin11G101200
- Misin11G135000
- Misin12G082200
- Misin12G106300
- Misin12G141400
- Misin12G266800
- Misin13G051400
- Misin13G074500
- Misin13G115300
- Misin13G130400
- Misin13G190700
- Misin14G016300
- Misin14G118400
- Misin14G147600
- Misin15G032600
- Misin15G140600
- Misin15G167900
- Misin16G033500
- Misin16G069800
- Misin16G145500
- Misin16G180800
- Misin16G185400
- Misin16G196500
- Misin16G205500
- Misin17G041300
- Misin17G047500
- Misin17G074100
- Misin17G146800
- Misin17G160400
- Misin17G182500
- Misin17G198200
- Misin17G208600
- Misin18G055900
- Misin18G057900
- Misin18G217400
- Misin18G218900
- Misin18G226700
- Misin18G259100
- Misin19G056300
- Misin19G220700
- Misin19G221600
- Misin19G228300
- MisinT039800
- MisinT211600
- MisinT244600
- MisinT304200
- MisinT351500
- MisinT415700
- MisinT418100
- MisinT534300

Protein homeostasis > ubiquitin-proteasome system > ubiquitin-fold protein conjugation > Cullin-based ubiquitylation complexes > CUL3-BTB E3 ubiquitin ligase complexes (44):
Misin01G053800, Misin01G157300, Misin01G356300, Misin01G443500, Misin01G444700, Misin02G146400, Misin02G423600, Misin02G424500, Misin03G007600, Misin03G036100, Misin03G176600, Misin03G358900, Misin04G000800, Misin04G098800, Misin04G187300, Misin04G378500, Misin05G378600, Misin06G355200, Misin06G384200, Misin06G386200, Misin07G112900, Misin07G195300, Misin07G203400, Misin07G219300, Misin07G380200,
Misin07G392100, Misin07G480400, Misin08G112300, Misin08G173700, Misin08G188600, Misin08G271300, Misin11G118400, Misin11G247800, Misin12G124400, Misin12G272800, Misin13G193300, Misin14G137500, Misin15G156300, Misin18G071200, Misin18G146900, Misin19G075900, Misin19G148100, MisinT045600, MisinT217900

Protein homeostasis > ubiquitin-proteasome system > ubiquitin-fold protein conjugation > Cullin-based ubiquitylation complexes > CUL4-DDB1 E3 ubiquitin ligase complexes (20):
Misin16G252000, Misin07G506100, Misin02G389200, Misin02G382900, Misin02G206000, Misin17G247800, Misin05G250700, Misin19G259200, Misin02G042900, Misin01G057500, Misin01G293400, Misin13G040200, Misin01G208400, Misin07G127000, Misin06G238000, Misin02G281800, Misin16G240100, Misin08G295300, Misin04G332800, Misin18G269000
